Protoporphyrin-IX biosynthesis in Hallella mizrahii

Class: Porphyrin-containing compound metabolism. Proteins placed by automatic annotation (unreviewed entries).

Sub-pathway: coproporphyrinogen-III from 5-aminolevulinate
Step 4 of 4: uroporphyrinogen decarboxylase (EC 4.1.1.37). Genes: hemE (FYJ73_07200, A0A7K0KET7)
  uroporphyrinogen III + 4 H(+) = coproporphyrinogen III + 4 CO2 [RHEA:19865]

Sub-pathway: protoporphyrinogen-IX from coproporphyrinogen-III (AdoMet route)
Step 1 of 1: coproporphyrinogen dehydrogenase (EC 1.3.98.3). Genes: hemN (FYJ73_07225, A0A7K0KEV3)
  coproporphyrinogen III + 2 S-adenosyl-L-methionine = protoporphyrinogen IX + 2 5'-deoxyadenosine + 2 L-methionine + 2 CO2 [RHEA:15425]
